L-isoleucine biosynthesis in Actinotalea fermentans

Class: Amino-acid biosynthesis. Proteins placed by automatic annotation (unreviewed entries).

Sub-pathway: 2-oxobutanoate from pyruvate
Step 1 of 3: (R)-citramalate synthase (EC 2.3.3.21). Genes: AFE02nite_01720 (A0A511YTA9)
  pyruvate + acetyl-CoA + H2O = (3R)-citramalate + CoA + H(+) [RHEA:19045]

Sub-pathway: L-isoleucine from 2-oxobutanoate
Step 1 of 4: acetolactate synthase (EC 2.2.1.6). Genes: ilvB (AFE02nite_01610, A0A511YTA7), ilvH (AFE02nite_01630, A0A511YTB4)
  2 pyruvate + H(+) = (2S)-2-acetolactate + CO2 [RHEA:25249]
Step 2 of 4: ketol-acid reductoisomerase (NADP(+)) (EC 1.1.1.86); ketol-acid reductoisomerase [NAD(P)(+)] (EC 1.1.1.383). Genes: ilvC (AFE02nite_01640, A0A511YTB1)
  (2R)-2,3-dihydroxy-3-methylbutanoate + NADP(+) = (2S)-2-acetolactate + NADPH + H(+) [RHEA:22068]
  (2R,3R)-2,3-dihydroxy-3-methylpentanoate + NADP(+) = (S)-2-ethyl-2-hydroxy-3-oxobutanoate + NADPH + H(+) [RHEA:13493]
Step 3 of 4: dihydroxy-acid dehydratase (EC 4.2.1.9). Genes: ilvD_2 (AFE02nite_01730, A0A511YTC4)
  (2R)-2,3-dihydroxy-3-methylbutanoate = 3-methyl-2-oxobutanoate + H2O [RHEA:24809]
  (2R,3R)-2,3-dihydroxy-3-methylpentanoate = (S)-3-methyl-2-oxopentanoate + H2O [RHEA:27694]
Step 3 of 4: dihydroxy-acid dehydratase (EC 4.2.1.9). Genes: ilvD_1 (AFE02nite_01600, A0A511YTD6)
  (2R,3R)-2,3-dihydroxy-3-methylpentanoate = (S)-3-methyl-2-oxopentanoate + H2O [RHEA:27694]
  (2R)-2,3-dihydroxy-3-methylbutanoate = 3-methyl-2-oxobutanoate + H2O [RHEA:24809]
Step 4 of 4: branched-chain-amino-acid transaminase (EC 2.6.1.42). Genes: ilvE_2 (AFE02nite_01680, A0A511YTB2)
  L-isoleucine + 2-oxoglutarate = (S)-3-methyl-2-oxopentanoate + L-glutamate [RHEA:24801]
  L-valine + 2-oxoglutarate = 3-methyl-2-oxobutanoate + L-glutamate [RHEA:24813]
  L-leucine + 2-oxoglutarate = 4-methyl-2-oxopentanoate + L-glutamate [RHEA:18321]
Step 4 of 4: branched-chain-amino-acid transaminase (EC 2.6.1.42). Genes: ilvE_1 (AFE02nite_01670, A0A511YTA6)
  L-valine + 2-oxoglutarate = 3-methyl-2-oxobutanoate + L-glutamate [RHEA:24813]
  L-isoleucine + 2-oxoglutarate = (S)-3-methyl-2-oxopentanoate + L-glutamate [RHEA:24801]
  L-leucine + 2-oxoglutarate = 4-methyl-2-oxopentanoate + L-glutamate [RHEA:18321]
